UMP biosynthesis via de novo pathway in Bdellovibrio bacteriovorus HD100

Class: Pyrimidine metabolism. Proteins placed by automatic annotation (unreviewed entries).

Sub-pathway: (S)-dihydroorotate from bicarbonate
Step 1 of 3: carbamoyl-phosphate synthase (glutamine-hydrolyzing) (EC 6.3.5.5); glutaminase (EC 3.5.1.2). Genes: carA (Bd0856, Q6MPJ7)
  hydrogencarbonate + L-glutamine + 2 ATP + H2O = carbamoyl phosphate + L-glutamate + 2 ADP + phosphate + 2 H(+) [RHEA:18633]
  L-glutamine + H2O = L-glutamate + NH4(+) [RHEA:15889]
Step 1 of 3: carbamoyl-phosphate synthase (glutamine-hydrolyzing) (EC 6.3.5.5); carbamoyl-phosphate synthase (ammonia) (EC 6.3.4.16). Genes: carB (Bd0858, Q6MPJ5)
  hydrogencarbonate + L-glutamine + 2 ATP + H2O = carbamoyl phosphate + L-glutamate + 2 ADP + phosphate + 2 H(+) [RHEA:18633]
  hydrogencarbonate + NH4(+) + 2 ATP = carbamoyl phosphate + 2 ADP + phosphate + 2 H(+) [RHEA:18029]

Sub-pathway: orotate from (S)-dihydroorotate (quinone route)
Step 1 of 1: dihydroorotate dehydrogenase (quinone) (EC 1.3.5.2). Genes: pyrD (Bd0715, Q6MPX3)
  (S)-dihydroorotate + a quinone = orotate + a quinol [RHEA:30187]

Sub-pathway: UMP from orotate
Step 1 of 2: orotate phosphoribosyltransferase (EC 2.4.2.10). Genes: pyrE (Bd0979, Q6MP84)
  orotidine 5'-phosphate + diphosphate = orotate + 5-phospho-alpha-D-ribose 1-diphosphate [RHEA:10380]
Step 2 of 2: orotidine-5'-phosphate decarboxylase (EC 4.1.1.23). Genes: pyrF (Bd2996, Q6MIZ8)
  orotidine 5'-phosphate + H(+) = UMP + CO2 [RHEA:11596]

Not placed at a step:
Other members. Genes: pyrB (Bd0855, Q6MPJ8)
